Glycolysis in Weissella oryzae SG25

Class: Carbohydrate degradation. Proteins placed by automatic annotation (unreviewed entries).

Sub-pathway: D-glyceraldehyde 3-phosphate and glycerone phosphate from D-glucose
Step 2 of 4: glucose-6-phosphate isomerase (EC 5.3.1.9). Genes: pgi (WOSG25_100510, A0A069CUK4)
  alpha-D-glucose 6-phosphate = beta-D-fructose 6-phosphate [RHEA:11816]

Sub-pathway: D-glyceraldehyde 3-phosphate from glycerone phosphate
Step 1 of 1: triose-phosphate isomerase (EC 5.3.1.1). Genes: tpiA (WOSG25_100220, A0A069D240)
  D-glyceraldehyde 3-phosphate = dihydroxyacetone phosphate [RHEA:18585]

Sub-pathway: pyruvate from D-glyceraldehyde 3-phosphate
Step 2 of 5: phosphoglycerate kinase (EC 2.7.2.3). Genes: pgk (WOSG25_170240, A0A069D386)
  (2R)-3-phosphoglycerate + ATP = (2R)-3-phospho-glyceroyl phosphate + ADP [RHEA:14801]
Step 3 of 5: phosphoglycerate mutase (2,3-diphosphoglycerate-dependent) (EC 5.4.2.11); phosphoglycerate mutase (2,3-diphosphoglycerate-independent) (EC 5.4.2.12). Genes: gpmA (WOSG25_060050, A0A069CU24)
  (2R)-2-phosphoglycerate = (2R)-3-phosphoglycerate [RHEA:15901]
Step 4 of 5: phosphopyruvate hydratase (EC 4.2.1.11). Genes: eno (WOSG25_100210, A0A069CUH7)
  (2R)-2-phosphoglycerate = phosphoenolpyruvate + H2O [RHEA:10164]
Step 5 of 5: pyruvate kinase (EC 2.7.1.40). Genes: WOSG25_040650 (A0A069CS39)
  pyruvate + ATP = phosphoenolpyruvate + ADP + H(+) [RHEA:18157]
